# Arginine biosynthesis - Pseudomonas anuradhapurensis
KEGG pathway panh00220
Organism: Pseudomonas anuradhapurensis (Prokaryotes > Bacteria > other Gammaproteobacteria > Pseudomonas)
Genes are placed on KEGG's reference pathway by orthology. The organism may not use every step.
Class: Metabolism > Amino acid metabolism

## Ornithine biosynthesis, glutamate => ornithine (module M00028, complete in this genome)
1) L-Glutamate => N-Acetyl-L-glutamate. Acetyl-CoA + L-Glutamate <=> CoA + N-Acetyl-L-glutamate (R00259, EC 2.3.1.1). Catalysed by glutamate N-acetyltransferase / amino-acid N-acetyltransferase: argJ (HU763_020025); amino-acid N-acetyltransferase: argA (HU763_023485).
2) N-Acetyl-L-glutamate => N-Acetyl-L-glutamate 5-phosphate. ATP + N-Acetyl-L-glutamate <=> ADP + N-Acetyl-L-glutamate 5-phosphate (R02649, EC 2.7.2.8). Catalysed by acetylglutamate kinase: argB (HU763_024025).
3) N-Acetyl-L-glutamate 5-phosphate => N-Acetyl-L-glutamate 5-semialdehyde. N-Acetyl-L-glutamate 5-semialdehyde + Orthophosphate + NADP+ <=> N-Acetyl-L-glutamate 5-phosphate + NADPH + H+ (R03443, EC 1.2.1.38). Catalysed by N-acetyl-gamma-glutamyl-phosphate reductase: argC (HU763_002095), argC (HU763_010800).
4) N-Acetyl-L-glutamate 5-semialdehyde => N-Acetylornithine. N-Acetylornithine + 2-Oxoglutarate <=> N-Acetyl-L-glutamate 5-semialdehyde + L-Glutamate (R02283, EC 2.6.1.11). Catalysed by acetylornithine/N-succinyldiaminopimelate aminotransferase: HU763_001730.
5) N-Acetylornithine => L-Ornithine. N-Acetylornithine + H2O <=> Acetate + L-Ornithine (R00669, EC 3.5.1.16). Catalysed by acetylornithine deacetylase: argE (HU763_013395), argE (HU763_023490). Alternatively: N-Acetylornithine + L-Glutamate <=> L-Ornithine + N-Acetyl-L-glutamate (R02282, EC 2.3.1.35). Catalysed by glutamate N-acetyltransferase / amino-acid N-acetyltransferase: argJ.

## Arginine biosynthesis, ornithine => arginine (module M00844, complete in this genome)
1) Carbamoyl phosphate + L-Ornithine => L-Citrulline. Carbamoyl phosphate + L-Ornithine <=> Orthophosphate + L-Citrulline (R01398, EC 2.1.3.3). Catalysed by ornithine carbamoyltransferase: HU763_005030, argF (HU763_019110).
2) L-Citrulline + L-Aspartate => N-(L-Arginino)succinate. ATP + L-Citrulline + L-Aspartate <=> AMP + Diphosphate + N-(L-Arginino)succinate (R01954, EC 6.3.4.5). Catalysed by argininosuccinate synthase: HU763_019065.
3) N-(L-Arginino)succinate => L-Arginine + Fumarate. N-(L-Arginino)succinate <=> Fumarate + L-Arginine (R01086, EC 4.3.2.1). Catalysed by argininosuccinate lyase: argH (HU763_000785).

## Further reactions
* N-Acetyl-L-citrulline => L-Citrulline. N-Acetyl-L-citrulline + H2O <=> Acetate + L-Citrulline (R09107, EC 3.5.1.16). Catalysed by acetylornithine deacetylase: argE.
* Ammonia => L-Glutamine. ATP + L-Glutamate + Ammonia <=> ADP + Orthophosphate + L-Glutamine (R00253, EC 6.3.1.2). Catalysed by glutamine synthetase: HU763_008920, HU763_012210, HU763_017235, HU763_017685, glnA (HU763_022675), HU763_023475, HU763_023480, HU763_024085.
* L-Glutamate <=> Ammonia. L-Glutamate + NAD+ + H2O <=> 2-Oxoglutarate + Ammonia + NADH + H+ (R00243, EC 1.4.1.2). Catalysed by glutamate dehydrogenase: HU763_008385.
* Ammonia <=> Carbamoyl phosphate. ATP + Ammonia + HCO3- <=> ADP + Carbamoyl phosphate + H2O (R00150, EC 2.7.2.2). Catalysed by carbamate kinase: arcC (HU763_005025).
* L-Glutamate <=> Ammonia. L-Glutamate + NADP+ + H2O <=> 2-Oxoglutarate + Ammonia + NADPH + H+ (R00248, EC 1.4.1.4). Catalysed by glutamate dehydrogenase (NADP+): gdhA (HU763_003550).
* L-Arginine <=> L-Citrulline. L-Arginine + H2O <=> L-Citrulline + Ammonia (R00552, EC 3.5.3.6). Catalysed by arginine deiminase: arcA (HU763_005035).
* L-Glutamine => Ammonia. L-Glutamine + H2O <=> L-Glutamate + Ammonia (R00256, EC 3.5.1.2). Catalysed by glutaminase: glsB (HU763_014855).
* Urea => Ammonia + HCO3-. Urea + 2 H2O <=> HCO3- + 2 Ammonia (R13420, EC 3.5.1.5). Catalysed by urease subunit alpha: ureC (HU763_011305); urease subunit beta: HU763_011300; urease subunit gamma: HU763_011295.
* 2-Oxoglutarate => L-Glutamate. L-Alanine + 2-Oxoglutarate <=> Pyruvate + L-Glutamate (R00258, EC 2.6.1.2). Catalysed by alanine-synthesizing transaminase: HU763_007510.
* 2-Oxoglutarate => L-Glutamate. L-Aspartate + 2-Oxoglutarate <=> Oxaloacetate + L-Glutamate (R00355, EC 2.6.1.1). Catalysed by aspartate aminotransferase: HU763_013980.

## Modules complete in this genome
* Ornithine biosynthesis, glutamate => ornithine (M00028)
* Arginine biosynthesis, ornithine => arginine (M00844)
